Organism: Chenopodium quinoa
Source: MapMan bin assignment (MapMan store resource 546)

Genes assigned to this bin (3):
- aur62008173-ra
- aur62028750-ra
- aur62029851-ra

MapMan bin: Cell division > cell cycle organisation > chromosome segregation > kinetochore proteins > NDC80 outer kinetochore complex > component SPC25
Identifier: 13.2.3.3.2.3
Parent bin: Cell division > cell cycle organisation > chromosome segregation > kinetochore proteins > NDC80 outer kinetochore complex
